# Butanoate metabolism - Gadus morhua (Atlantic cod)
KEGG pathway gmh00650
Organism: Gadus morhua (Atlantic cod) (Eukaryotes > Animals > Fishes > other Teleostei)
Genes are placed on KEGG's reference pathway by orthology. The organism may not use every step.
Class: Metabolism > Carbohydrate metabolism

## GABA (gamma-Aminobutyrate) shunt (module M00027, complete in this genome)
1. L-Glutamate => 4-Aminobutanoate. L-Glutamate <=> 4-Aminobutanoate + CO2 (R00261, EC 4.1.1.15). Catalysed by glutamate decarboxylase: gad3 (115549582).
2. 4-Aminobutanoate <=> Succinate semialdehyde. 4-Aminobutanoate + 2-Oxoglutarate <=> Succinate semialdehyde + L-Glutamate (R01648, EC 2.6.1.19). Catalysed by 4-aminobutyrate aminotransferase / (S)-3-amino-2-methylpropionate transaminase: abat (115534097).
3. Succinate semialdehyde => Succinate. Succinate semialdehyde + NAD+ + H2O <=> Succinate + NADH + H+ (R00713, EC 1.2.1.24). Catalysed by succinate-semialdehyde dehydrogenase: aldh5a1 (115545116).

## Ketone body biosynthesis, acetyl-CoA => acetoacetate/3-hydroxybutyrate/acetone (module M00088, partly present)
1. Acetyl-CoA <=> Acetoacetyl-CoA. 2 Acetyl-CoA <=> CoA + Acetoacetyl-CoA (R00238, EC 2.3.1.9). Catalysed by acetyl-CoA C-acetyltransferase: acat2 (115534043), acat1 (115547831).
2. Acetoacetyl-CoA + Acetyl-CoA => (S)-3-Hydroxy-3-methylglutaryl-CoA. (S)-3-Hydroxy-3-methylglutaryl-CoA + CoA <=> Acetyl-CoA + H2O + Acetoacetyl-CoA (R01978, EC 2.3.3.10). Catalysed by hydroxymethylglutaryl-CoA synthase: hmgcs1 (115542156).
3. (S)-3-Hydroxy-3-methylglutaryl-CoA => Acetoacetate + Acetyl-CoA. (S)-3-Hydroxy-3-methylglutaryl-CoA <=> Acetyl-CoA + Acetoacetate (R01360, EC 4.1.3.4). Catalysed by hydroxymethylglutaryl-CoA lyase: hmgcl (115543743), hmgcll1 (115560317).
4. Acetoacetate <=> (R)-3-Hydroxybutanoate. (R)-3-Hydroxybutanoate + NAD+ <=> Acetoacetate + NADH + H+ (R01361, EC 1.1.1.30). Catalysed by 3-hydroxybutyrate dehydrogenase: bdh1 (115537554).
5. From the product of step 3: Acetoacetate => Acetone. Reaction R01366. No gene is listed for this step.

## Further reactions
- Acetoacetate <=> Acetoacetyl-CoA. Succinyl-CoA + Acetoacetate <=> Succinate + Acetoacetyl-CoA (R00410, EC 2.8.3.5). Catalysed by 3-oxoacid CoA-transferase: oxct1a (115545570).
- Acetoacetate => Acetoacetyl-CoA. ATP + Acetoacetate + CoA <=> AMP + Diphosphate + Acetoacetyl-CoA (R01357, EC 6.2.1.16). Catalysed by acetoacetyl-CoA synthetase: aacs (115545686).
- Butanoyl-CoA => Crotonoyl-CoA. Butanoyl-CoA + FAD <=> FADH2 + Crotonoyl-CoA (R01175, EC 1.3.8.1). Catalysed by butyryl-CoA dehydrogenase: acads (115531828).
- Butanoic acid => Butanoyl-CoA. ATP + Butanoic acid + CoA <=> AMP + Diphosphate + Butanoyl-CoA (R01176, EC 6.2.1.2). Catalysed by medium-chain acyl-CoA synthetase: acsm3 (115549041).
- Crotonoyl-CoA <=> (S)-3-Hydroxybutanoyl-CoA. (S)-3-Hydroxybutanoyl-CoA <=> Crotonoyl-CoA + H2O (R03026, EC 4.2.1.17). Catalysed by enoyl-CoA hydratase: echs1 (115560409); enoyl-CoA hydratase / 3-hydroxyacyl-CoA dehydrogenase / 3,2-trans-enoyl-CoA isomerase: ehhadh (115533260); enoyl-CoA hydratase / long-chain 3-hydroxyacyl-CoA dehydrogenase: hadhab (115543416).
- (S)-3-Hydroxybutanoyl-CoA <=> Acetoacetyl-CoA. (S)-3-Hydroxybutanoyl-CoA + NAD+ <=> Acetoacetyl-CoA + NADH + H+ (R01975, EC 1.1.1.35). Catalysed by 3-hydroxyacyl-CoA dehydrogenase: hadh (115540170); enoyl-CoA hydratase / 3-hydroxyacyl-CoA dehydrogenase / 3,2-trans-enoyl-CoA isomerase: ehhadh.
- 2-Oxoglutarate => 2-Hydroxyglutarate. 2-Hydroxyglutarate + FAD <=> 2-Oxoglutarate + FADH2 (R03534, EC 1.1.99.2). Catalysed by 2-hydroxyglutarate dehydrogenase: l2hgdh (115544275).

## Modules complete in this genome
- GABA (gamma-Aminobutyrate) shunt (M00027)
